Purine nucleoside salvage in Enterococcus gallinarum

Class: Purine metabolism. Proteins placed by automatic annotation (unreviewed entries).

Member: purine-nucleoside phosphorylase (EC 2.4.2.1). Genes: punA (NCTC12360_02982, A0A1L8TUQ0)
  a purine 2'-deoxy-D-ribonucleoside + phosphate = a purine nucleobase + 2-deoxy-alpha-D-ribose 1-phosphate [RHEA:36431]
